Protein homeostasis > ubiquitin-proteasome system > ubiquitin-fold protein conjugation > HUB conjugation > ubiquitin-fold protein (HUB)
Brassica rapa, MapMan bin assignment (PLAZA 5.0)

Identifier: 19.2.2.4.1
Parent bin: Protein homeostasis > ubiquitin-proteasome system > ubiquitin-fold protein conjugation > HUB conjugation

Genes assigned to this bin (1):
- BraA01t03406Z
